Organism: Leersia perrieri. Proteins placed by automatic annotation (unreviewed entries).

Member: trehalose-phosphatase (EC 3.1.3.12). Genes: LPERR02G21760 (A0A0D9VJ53), LPERR02G26870 (A0A0D9VL53), LPERR03G16920 (A0A0D9VUP2), LPERR06G07200 (A0A0D9WNE8), LPERR07G12110 (A0A0D9WYV6), LPERR07G19750 (A0A0D9X1P5), LPERR08G11760 (A0A0D9X7Q8), LPERR09G05430 (A0A0D9XD28), LPERR10G13900 (A0A0D9XM91)
  alpha,alpha-trehalose 6-phosphate + H2O = alpha,alpha-trehalose + phosphate [RHEA:23420]

Pathway: trehalose biosynthesis (glycan biosynthesis) in Leersia perrieri.
